Tricarboxylic acid cycle in Sutterella wadsworthensis HGA0223

Class: Carbohydrate metabolism. Proteins placed by automatic annotation (unreviewed entries).

Sub-pathway: (S)-malate from fumarate
Step 1 of 1: fumarate hydratase (EC 4.2.1.2). Genes: fumC (HMPREF1476_00495, S3C3Y4)
  (S)-malate = fumarate + H2O [RHEA:12460]

Sub-pathway: isocitrate from oxaloacetate
Step 2 of 2: aconitate hydratase (EC 4.2.1.3). Genes: HMPREF1476_00594 (S3BK68)
  citrate = D-threo-isocitrate [RHEA:10336]
